One subsystem of AGORA2 Adlercreutzia equolifaciens ERR2221192, a genome-scale metabolic model of Adlercreutzia equolifaciens ERR2221192, version 2.01: 149 reactions and 15 genes (part 1 of 2).

- 14-methyl-hexa-decanoyl-ACP + CoA ⇌ acyl carrier protein + fa12coa,Anteiso-C17:0 CoA Anteisoheptadecanoyl-CoA in the cytosol. 14-methyl-hexa-decanoyl-ACP[acyl-carrier-protein] transferase (EC 2.3.1.180), encoded by ERR2221192.contigs.RAST.CDS.1361.
- 2-methylbutanoyl-CoA(4-) + acyl carrier protein ⇌ 2-methylbutanoyl-ACP,2-methylbutyryl-ACP + CoA in the cytosol. 2-methylbutanoyl-CoA[acyl-carrier-protein] transferase (EC 2.3.1.180), encoded by ERR2221192.contigs.RAST.CDS.1361.
- 12-methyl-tetra-decanoyl-ACP + CoA ⇌ acyl carrier protein + fa4coa,Anteiso-C15:0 CoA Anteisopentadecanoyl-CoA in the cytosol. 12-methyl-tetra-decanoyl-ACP[acyl-carrier-protein] transferase (EC 2.3.1.180), encoded by ERR2221192.contigs.RAST.CDS.1361.
- acyl carrier protein + isobutyryl-CoA(4-) ⇌ 2-methylpropionyl-ACP,isobutyryl-ACP + CoA in the cytosol. 2-methylpropionyl-CoA[acyl-carrier-protein] transferase (EC 2.3.1.180), encoded by ERR2221192.contigs.RAST.CDS.1361.
- 14-methyl-pentadecanoyl-ACP + CoA ⇌ acyl carrier protein + fa6coa,Iso-C16:0 CoA Isohexadecanoyl-CoA in the cytosol. 14-methyl-pentadecanoyl-ACP[acyl-carrier-protein] transferase (EC 2.3.1.180), encoded by ERR2221192.contigs.RAST.CDS.1361.
- 15-methyl-hexa-decanoyl-ACP + CoA ⇌ acyl carrier protein + fa11coa, Iso-C17:0 CoA Isoheptadecanoyl-CoA in the cytosol. 15-methyl-hexa-decanoyl-ACP[acyl-carrier-protein] transferase (EC 2.3.1.180), encoded by ERR2221192.contigs.RAST.CDS.1361.
- 13-methyl-tetra-decanoyl-ACP + CoA ⇌ acyl carrier protein + fa3coa,Iso-C15:0 CoA Isopentadecanoyl-CoA in the cytosol. 13-methyl-tetra-decanoyl-ACP[acyl-carrier-protein] transferase (EC 2.3.1.180), encoded by ERR2221192.contigs.RAST.CDS.1361.
- 12-methyl-tridecanoyl-ACP + CoA ⇌ acyl carrier protein + fa1coa,Iso-C14:0 CoA Isotetradecanoyl-CoA in the cytosol. 12-methyl-tridecanoyl-ACP[acyl-carrier-protein] transferase (EC 2.3.1.180), encoded by ERR2221192.contigs.RAST.CDS.1361.
- acyl carrier protein + Isovaleryl-CoA ⇌ 3-methylbutanoyl-ACP,isovaleryl-ACP + CoA in the cytosol. 3-methylbutanoyl-CoA[acyl-carrier-protein] transferase (EC 2.3.1.180), encoded by ERR2221192.contigs.RAST.CDS.1361.
- CoA + Palmitoyl-ACP (n-C16:0ACP) ⇌ acyl carrier protein + Palmitoyl-CoA (n-C16:0CoA) in the cytosol. hexadecanoyl-ACP[acyl-carrier-protein] transferase (EC 2.3.1.180), encoded by ERR2221192.contigs.RAST.CDS.1361.
- CoA + Octadecanoyl-ACP (n-C18:0ACP) ⇌ acyl carrier protein + Stearoyl-CoA (n-C18:0CoA) in the cytosol. stearyl-ACP[acyl-carrier-protein] transferase (EC 2.3.1.180), encoded by ERR2221192.contigs.RAST.CDS.1361.
- CoA + Myristoyl-ACP (n-C14:0ACP) ⇌ acyl carrier protein + Tetradecanoyl-CoA (n-C14:0CoA) in the cytosol. tetradecanoyl-ACP[acyl-carrier-protein] transferase (EC 2.3.1.180), encoded by ERR2221192.contigs.RAST.CDS.1361.
- 1-tetradecanoyl-sn-glycerol 3-phosphate + Tetradecanoyl-CoA (n-C14:0CoA) → CoA + 1,2-ditetradecanoyl-sn-glycerol 3-phosphate in the cytosol. myristoyl-1-acylglycerol-3-phosphate O-acyltransferase (EC 2.3.1.51), encoded by ERR2221192.contigs.RAST.CDS.2030.
- CTP + H+ + 1,2-ditetradecanoyl-sn-glycerol 3-phosphate → CDP-1,2-ditetradecanoylglycerol + Diphosphate in the cytosol. CDP-diacylglycerol synthetase (n-C14:0) (EC 2.7.7.41), encoded by ERR2221192.contigs.RAST.CDS.925.
- CDP-1,2-ditetradecanoylglycerol + Glycerol 3-phosphate → CMP + H+ + Phosphatidylglycerophosphate (ditetradecanoyl, n-C14:0) in the cytosol. Phosphatidylglycerol synthase (n-C14:0) (EC 2.7.8.5), encoded by ERR2221192.contigs.RAST.CDS.1553 or ERR2221192.contigs.RAST.CDS.509.
- H2O + Phosphatidylglycerophosphate (ditetradecanoyl, n-C14:0) → Phosphatidylglycerol (ditetradecanoyl, n-C14:0) + phosphate in the cytosol. phosphatidylglycerol phosphate phosphatase (n-C14:0) (EC 3.1.3.27), encoded by ERR2221192.contigs.RAST.CDS.1605.
- 1-octadecanoyl-sn-glycerol 3-phosphate + Stearoyl-CoA (n-C18:0CoA) → CoA + 1,2-dioctadecanoyl-sn-glycerol 3-phosphate in the cytosol. stearoyl-1-acylglycerol-3-phosphate O-acyltransferase (EC 2.3.1.51), encoded by ERR2221192.contigs.RAST.CDS.2030.
- CTP + H+ + 1,2-dioctadecanoyl-sn-glycerol 3-phosphate → CDP-1,2-dioctadecanoylglycerol + Diphosphate in the cytosol. CDP-diacylglycerol synthetase (n-C18:0) (EC 2.7.7.41), encoded by ERR2221192.contigs.RAST.CDS.925.
- CDP-1,2-dioctadecanoylglycerol + Glycerol 3-phosphate → CMP + H+ + Phosphatidylglycerophosphate (dioctadecanoyl, n-C18:0) in the cytosol. Phosphatidylglycerol synthase (n-C18:0) (EC 2.7.8.5), encoded by ERR2221192.contigs.RAST.CDS.509 or ERR2221192.contigs.RAST.CDS.1553.
- H2O + Phosphatidylglycerophosphate (dioctadecanoyl, n-C18:0) → Phosphatidylglycerol (dioctadecanoyl, n-C18:0) + phosphate in the cytosol. phosphatidylglycerol phosphate phosphatase (n-C18:0) (EC 3.1.3.27), encoded by ERR2221192.contigs.RAST.CDS.1605.
- 2 Phosphatidylglycerol (dioctadecanoyl, n-C18:0) ⇌ cardiolipin (tetraoctadecanoyl, n-C18:0) + Glycerol in the cytosol. stearoyl-cardiolipin synthase (EC 2.7.8.-), no gene assigned.
- 2 Phosphatidylglycerol (14-methyl-hexadecanoyl, anteiso-C17) ⇌ cardiolipin (14-methyl-hexadecanoyl, anteiso-C17) + Glycerol in the cytosol. anteisoheptadecanoyl-cardiolipin synthase (EC 2.7.8.-), no gene assigned.
- 2 Phosphatidylglycerol (15-methyl-hexadecanoyl, iso-C17) ⇌ cardiolipin (15-methyl-hexadecanoyl, iso-C17) + Glycerol in the cytosol. isoheptadecanoyl-cardiolipin synthase (EC 2.7.8.-), no gene assigned.
- ATP + Glycerol → ADP + Glycerol 3-phosphate + H+ in the cytosol. Glycerol Kinase (EC 2.7.1.30), encoded by ERR2221192.contigs.RAST.CDS.1288.
- Dodecanoyl-ACP (n-C12:0ACP) + Glycerol 3-phosphate → 1-acyl-sn-glycerol 3-phosphate(2-) + acyl carrier protein in the cytosol. glycerol-3-phosphate acyltransferase (C12:0) (EC 2.3.1.15), encoded by ERR2221192.contigs.RAST.CDS.2034 and ERR2221192.contigs.RAST.CDS.2053.
- 1-acyl-sn-glycerol 3-phosphate(2-) + Dodecanoyl-ACP (n-C12:0ACP) → acyl carrier protein + 1,2-didodecanoyl-sn-glycerol 3-phosphate in the cytosol. 1-tetradecanoyl-sn-glycerol 3-phosphate O-acyltransferase (n-C12:0) (EC 2.3.1.51), encoded by ERR2221192.contigs.RAST.CDS.2030.
- CTP + H+ + 1,2-didodecanoyl-sn-glycerol 3-phosphate → CDP-1,2-didodecanoylglycerol + Diphosphate in the cytosol. CDP-diacylglycerol synthetase (n-C12:0) (EC 2.7.7.41), encoded by ERR2221192.contigs.RAST.CDS.925.
- CDP-1,2-didodecanoylglycerol + Glycerol 3-phosphate → CMP + H+ + Phosphatidylglycerophosphate (didodecanoyl, n-C12:0) in the cytosol. Phosphatidylglycerol synthase (n-C12:0) (EC 2.7.8.5), encoded by ERR2221192.contigs.RAST.CDS.509 or ERR2221192.contigs.RAST.CDS.1553.
- H2O + Phosphatidylglycerophosphate (didodecanoyl, n-C12:0) → Phosphatidylglycerol (didodecanoyl, n-C12:0) + phosphate in the cytosol. phosphatidylglycerol phosphate phosphatase (n-C14:0) (EC 3.1.3.27), encoded by ERR2221192.contigs.RAST.CDS.1605.
- 1-acyl-sn-glycerol 3-phosphate(2-) + H2O → laurate + Glycerol 3-phosphate + H+ in the cytosol. Lysophospholipase L1 (2-acylglycerophosphotidate, n-C12:0) (EC 3.1.1.5), encoded by ERR2221192.contigs.RAST.CDS.1287.
- Glycerol 3-phosphate + Myristoyl-ACP (n-C14:0ACP) → 1-tetradecanoyl-sn-glycerol 3-phosphate + acyl carrier protein in the cytosol. glycerol-3-phosphate acyltransferase (C14:0) (EC 2.3.1.15), encoded by ERR2221192.contigs.RAST.CDS.2053 and ERR2221192.contigs.RAST.CDS.2034.
- 1-tetradecanoyl-sn-glycerol 3-phosphate + Myristoyl-ACP (n-C14:0ACP) → acyl carrier protein + 1,2-ditetradecanoyl-sn-glycerol 3-phosphate in the cytosol. 1-tetradecanoyl-sn-glycerol 3-phosphate O-acyltransferase (n-C14:0) (EC 2.3.1.51), encoded by ERR2221192.contigs.RAST.CDS.2030.
- 1-tetradecanoyl-sn-glycerol 3-phosphate + H2O → Glycerol 3-phosphate + H+ + tetradecanoate (n-C14:0) in the cytosol. Lysophospholipase L1 (2-acylglycerophosphotidate, n-C14:0) (EC 3.1.1.5), encoded by ERR2221192.contigs.RAST.CDS.1287.
- Glycerol 3-phosphate + cis-tetradec-7-enoyl-[acyl-carrier protein] (n-C14:1) → 1-tetradec-7-enoyl-sn-glycerol 3-phosphate + acyl carrier protein in the cytosol. glycerol-3-phosphate acyltransferase (C14:1) (EC 2.3.1.15), encoded by ERR2221192.contigs.RAST.CDS.2053 and ERR2221192.contigs.RAST.CDS.2034.
- 1-tetradec-7-enoyl-sn-glycerol 3-phosphate + cis-tetradec-7-enoyl-[acyl-carrier protein] (n-C14:1) → acyl carrier protein + 1,2-ditetradec-7-enoyl-sn-glycerol 3-phosphate in the cytosol. 1-tetradec-7-enoyl-sn-glycerol 3-phosphate O-acyltransferase (n-C14:1) (EC 2.3.1.51), encoded by ERR2221192.contigs.RAST.CDS.2030.
- CTP + H+ + 1,2-ditetradec-7-enoyl-sn-glycerol 3-phosphate → CDP-1,2-ditetradec-7-enoylglycerol + Diphosphate in the cytosol. CDP-diacylglycerol synthetase (n-C14:1) (EC 2.7.7.41), encoded by ERR2221192.contigs.RAST.CDS.925.
- CDP-1,2-ditetradec-7-enoylglycerol + Glycerol 3-phosphate → CMP + H+ + Phosphatidylglycerophosphate (ditetradec-7-enoyl, n-C14:1) in the cytosol. Phosphatidylglycerol synthase (n-C14:1) (EC 2.7.8.5), encoded by ERR2221192.contigs.RAST.CDS.1553 or ERR2221192.contigs.RAST.CDS.509.
- H2O + Phosphatidylglycerophosphate (ditetradec-7-enoyl, n-C14:1) → Phosphatidylglycerol (ditetradec-7-enoyl, n-C14:1) + phosphate in the cytosol. phosphatidylglycerol phosphate phosphatase (n-C14:1) (EC 3.1.3.27), encoded by ERR2221192.contigs.RAST.CDS.1605.
- 1-tetradec-7-enoyl-sn-glycerol 3-phosphate + H2O → Glycerol 3-phosphate + H+ + tetradecenoate (n-C14:1) in the cytosol. Lysophospholipase L1 (2-acylglycerophosphotidate, n-C14:1) (EC 3.1.1.5), encoded by ERR2221192.contigs.RAST.CDS.1287.
- Glycerol 3-phosphate + Palmitoyl-ACP (n-C16:0ACP) → 1-hexadecanoyl-sn-glycerol 3-phosphate + acyl carrier protein in the cytosol. glycerol-3-phosphate acyltransferase (C16:0) (EC 2.3.1.15), encoded by ERR2221192.contigs.RAST.CDS.2034 and ERR2221192.contigs.RAST.CDS.2053.
- 1-hexadecanoyl-sn-glycerol 3-phosphate + Palmitoyl-CoA (n-C16:0CoA) → CoA + 1,2-dihexadecanoyl-sn-glycerol 3-phosphate in the cytosol. palmitoyl-1-acylglycerol-3-phosphate O-acyltransferase (EC 2.3.1.51), encoded by ERR2221192.contigs.RAST.CDS.2030.
- CTP + H+ + 1,2-dihexadecanoyl-sn-glycerol 3-phosphate → CDP-1,2-dihexadecanoylglycerol + Diphosphate in the cytosol. CDP-diacylglycerol synthetase (n-C16:0) (EC 2.7.7.41), encoded by ERR2221192.contigs.RAST.CDS.925.
- CDP-1,2-dihexadecanoylglycerol + Glycerol 3-phosphate → CMP + H+ + Phosphatidylglycerophosphate (dihexadecanoyl, n-C16:0) in the cytosol. Phosphatidylglycerol synthase (n-C16:0) (EC 2.7.8.5), encoded by ERR2221192.contigs.RAST.CDS.509 or ERR2221192.contigs.RAST.CDS.1553.
- H2O + Phosphatidylglycerophosphate (dihexadecanoyl, n-C16:0) → Phosphatidylglycerol (dihexadecanoyl, n-C16:0) + phosphate in the cytosol. phosphatidylglycerol phosphate phosphatase (n-C16:0) (EC 3.1.3.27), encoded by ERR2221192.contigs.RAST.CDS.1605.
- 1-hexadecanoyl-sn-glycerol 3-phosphate + Palmitoyl-ACP (n-C16:0ACP) → acyl carrier protein + 1,2-dihexadecanoyl-sn-glycerol 3-phosphate in the cytosol. 1-hexadecanoyl-sn-glycerol 3-phosphate O-acyltransferase (n-C16:0) (EC 2.3.1.51), encoded by ERR2221192.contigs.RAST.CDS.2030.
- 1-hexadecanoyl-sn-glycerol 3-phosphate + H2O → Glycerol 3-phosphate + H+ + Hexadecanoate (n-C16:0) in the cytosol. Lysophospholipase L1 (2-acylglycerophosphotidate, n-C16:0) (EC 3.1.1.5), encoded by ERR2221192.contigs.RAST.CDS.1287.
- Glycerol 3-phosphate + cis-hexadec-9-enoyl-[acyl-carrier protein] (n-C16:1) → 1-hexadec-9-enoyl-sn-glycerol 3-phosphate + acyl carrier protein in the cytosol. glycerol-3-phosphate acyltransferase (C16:1) (EC 2.3.1.15), encoded by ERR2221192.contigs.RAST.CDS.2053 and ERR2221192.contigs.RAST.CDS.2034.
- 1-hexadec-9-enoyl-sn-glycerol 3-phosphate + cis-hexadec-9-enoyl-[acyl-carrier protein] (n-C16:1) → acyl carrier protein + 1,2-dihexadec-9-enoyl-sn-glycerol 3-phosphate in the cytosol. 1-hexadec-7-enoyl-sn-glycerol 3-phosphate O-acyltransferase (n-C16:1) (EC 2.3.1.51), encoded by ERR2221192.contigs.RAST.CDS.2030.
- CTP + H+ + 1,2-dihexadec-9-enoyl-sn-glycerol 3-phosphate → CDP-1,2-dihexadec-9-enoylglycerol + Diphosphate in the cytosol. CDP-diacylglycerol synthetase (n-C16:1) (EC 2.7.7.41), encoded by ERR2221192.contigs.RAST.CDS.925.
- CDP-1,2-dihexadec-9-enoylglycerol + Glycerol 3-phosphate → CMP + H+ + Phosphatidylglycerophosphate (dihexadec-9-enoyl, n-C16:1) in the cytosol. Phosphatidylglycerol synthase (n-C16:1) (EC 2.7.8.5), encoded by ERR2221192.contigs.RAST.CDS.1553 or ERR2221192.contigs.RAST.CDS.509.
- H2O + Phosphatidylglycerophosphate (dihexadec-9-enoyl, n-C16:1) → Phosphatidylglycerol (dihexadec-9-enoyl, n-C16:1) + phosphate in the cytosol. phosphatidylglycerol phosphate phosphatase (n-C16:1) (EC 3.1.3.27), encoded by ERR2221192.contigs.RAST.CDS.1605.
- 1-hexadec-9-enoyl-sn-glycerol 3-phosphate + H2O → Glycerol 3-phosphate + H+ + Hexadecenoate (n-C16:1) in the cytosol. Lysophospholipase L1 (2-acylglycerophosphotidate, n-C16:1) (EC 3.1.1.5), encoded by ERR2221192.contigs.RAST.CDS.1287.
- Glycerol 3-phosphate + Octadecanoyl-ACP (n-C18:0ACP) → 1-octadecanoyl-sn-glycerol 3-phosphate + acyl carrier protein in the cytosol. glycerol-3-phosphate acyltransferase (C18:0) (EC 2.3.1.15), encoded by ERR2221192.contigs.RAST.CDS.2034 and ERR2221192.contigs.RAST.CDS.2053.
- 1-octadecanoyl-sn-glycerol 3-phosphate + Octadecanoyl-ACP (n-C18:0ACP) → acyl carrier protein + 1,2-dioctadecanoyl-sn-glycerol 3-phosphate in the cytosol. 1-octadecanoyl-sn-glycerol 3-phosphate O-acyltransferase (n-C18:0) (EC 2.3.1.51), encoded by ERR2221192.contigs.RAST.CDS.2030.
- 1-octadecanoyl-sn-glycerol 3-phosphate + H2O → Glycerol 3-phosphate + H+ + octadecanoate (n-C18:0) in the cytosol. Lysophospholipase L1 (2-acylglycerophosphotidate, n-C18:0) (EC 3.1.1.5), encoded by ERR2221192.contigs.RAST.CDS.1287.
- Glycerol 3-phosphate + cis-octadec-11-enoyl-[acyl-carrier protein] (n-C18:1) → 1-octadec-11-enoyl-sn-glycerol 3-phosphate + acyl carrier protein in the cytosol. glycerol-3-phosphate acyltransferase (C18:1) (EC 2.3.1.15), encoded by ERR2221192.contigs.RAST.CDS.2053 and ERR2221192.contigs.RAST.CDS.2034.
- 1-octadec-11-enoyl-sn-glycerol 3-phosphate + cis-octadec-11-enoyl-[acyl-carrier protein] (n-C18:1) → acyl carrier protein + 1,2-dioctadec-11-enoyl-sn-glycerol 3-phosphate in the cytosol. 1-octadec-7-enoyl-sn-glycerol 3-phosphate O-acyltransferase (n-C18:1) (EC 2.3.1.51), encoded by ERR2221192.contigs.RAST.CDS.2030.
- CTP + H+ + 1,2-dioctadec-11-enoyl-sn-glycerol 3-phosphate → CDP-1,2-dioctadec-11-enoylglycerol + Diphosphate in the cytosol. CDP-diacylglycerol synthetase (n-C18:1) (EC 2.7.7.41), encoded by ERR2221192.contigs.RAST.CDS.925.
- CDP-1,2-dioctadec-11-enoylglycerol + Glycerol 3-phosphate → CMP + H+ + Phosphatidylglycerophosphate (dioctadec-11-enoyl, n-C18:1) in the cytosol. Phosphatidylglycerol synthase (n-C18:1) (EC 2.7.8.5), encoded by ERR2221192.contigs.RAST.CDS.1553 or ERR2221192.contigs.RAST.CDS.509.
- H2O + Phosphatidylglycerophosphate (dioctadec-11-enoyl, n-C18:1) → Phosphatidylglycerol (dioctadec-11-enoyl, n-C18:1) + phosphate in the cytosol. phosphatidylglycerol phosphate phosphatase (n-C18:1) (EC 3.1.3.27), encoded by ERR2221192.contigs.RAST.CDS.1605.
- 1-octadec-11-enoyl-sn-glycerol 3-phosphate + H2O → Glycerol 3-phosphate + H+ + octadecenoate (n-C18:1) in the cytosol. Lysophospholipase L1 (2-acylglycerophosphotidate, n-C18:1) (EC 3.1.1.5), encoded by ERR2221192.contigs.RAST.CDS.1287.
- fa4coa,Anteiso-C15:0 CoA Anteisopentadecanoyl-CoA + Glycerol 3-phosphate + H+ → 1-anteisopentadecanoyl-sn-glycerol 3-phosphate (12-methyl-tetradecanoyl, anteiso-C15) + CoA in the cytosol. anteisopentadecanoyl-glycerol-3-phosphate O-acyltransferase (EC 2.3.1.15), encoded by ERR2221192.contigs.RAST.CDS.2053 and ERR2221192.contigs.RAST.CDS.2034.
- 1-anteisopentadecanoyl-sn-glycerol 3-phosphate (12-methyl-tetradecanoyl, anteiso-C15) + fa4coa,Anteiso-C15:0 CoA Anteisopentadecanoyl-CoA → CoA + H+ + 1,2-dianteisopentadecanoyl-sn-glycerol 3-phosphate (12-methyl-tetradecanoyl, anteiso-C15) in the cytosol. anteisopentadecanoyl-1-acylglycerol-3-phosphate O-acyltransferase (EC 2.3.1.51), encoded by ERR2221192.contigs.RAST.CDS.2030.
- CTP + H+ + 1,2-dianteisopentadecanoyl-sn-glycerol 3-phosphate (12-methyl-tetradecanoyl, anteiso-C15) → CDP-1,2-dianteisopentadecanoylglycerol (12-methyl-tetradecanoyl, anteiso-C15) + Diphosphate in the cytosol. anteisopentadecanoyl-phosphatidate cytidylyltransferase (EC 2.7.7.41), encoded by ERR2221192.contigs.RAST.CDS.925.
- CDP-1,2-dianteisopentadecanoylglycerol (12-methyl-tetradecanoyl, anteiso-C15) + Glycerol 3-phosphate → CMP + H+ + Phosphatidylglycerophosphate (12-methyl-tetradecanoyl, anteiso-C15) in the cytosol. anteisopentadecanoyl-CDPdiacylglycerolsn-glycerol-3-phosphate 3-phosphatidyltransferase (EC 2.7.8.5), encoded by ERR2221192.contigs.RAST.CDS.1553 or ERR2221192.contigs.RAST.CDS.509.
- H2O + Phosphatidylglycerophosphate (12-methyl-tetradecanoyl, anteiso-C15) → Phosphatidylglycerol (12-methyl-tetradecanoyl, anteiso-C15) + phosphate in the cytosol. anteisopentadecanoyl-Phosphatidylglycerophosphate phosphohydrolase (EC 3.1.3.27), encoded by ERR2221192.contigs.RAST.CDS.1605.
- fa12coa,Anteiso-C17:0 CoA Anteisoheptadecanoyl-CoA + Glycerol 3-phosphate → 1-anteisoheptadecanoyl-sn-glycerol 3-phosphate (14-methyl-hexadecanoyl, anteiso-C17) + CoA in the cytosol. anteisoheptadecanoyl-glycerol-3-phosphate O-acyltransferase (EC 2.3.1.15), encoded by ERR2221192.contigs.RAST.CDS.2034 and ERR2221192.contigs.RAST.CDS.2053.
- 1-anteisoheptadecanoyl-sn-glycerol 3-phosphate (14-methyl-hexadecanoyl, anteiso-C17) + fa12coa,Anteiso-C17:0 CoA Anteisoheptadecanoyl-CoA → CoA + 1,2-dianteisoheptadecanoyl-sn-glycerol 3-phosphate (14-methyl-hexadecanoyl, anteiso-C17) in the cytosol. anteisoheptadecanoyl-1-acylglycerol-3-phosphate O-acyltransferase (EC 2.3.1.51), encoded by ERR2221192.contigs.RAST.CDS.2030.
- CTP + H+ + 1,2-dianteisoheptadecanoyl-sn-glycerol 3-phosphate (14-methyl-hexadecanoyl, anteiso-C17) → CDP-1,2-dianteisoheptadecanoylglycerol (14-methyl-hexadecanoyl, anteiso-C17) + Diphosphate in the cytosol. anteisoheptadecanoyl-phosphatidate cytidylyltransferase (EC 2.7.7.41), encoded by ERR2221192.contigs.RAST.CDS.925.
- CDP-1,2-dianteisoheptadecanoylglycerol (14-methyl-hexadecanoyl, anteiso-C17) + Glycerol 3-phosphate → CMP + H+ + Phosphatidylglycerophosphate (14-methyl-hexadecanoyl, anteiso-C17) in the cytosol. anteisoheptadecanoyl-CDPdiacylglycerolsn-glycerol-3-phosphate 3-phosphatidyltransferase (EC 2.7.8.5), encoded by ERR2221192.contigs.RAST.CDS.1553 or ERR2221192.contigs.RAST.CDS.509.
- H2O + Phosphatidylglycerophosphate (14-methyl-hexadecanoyl, anteiso-C17) → Phosphatidylglycerol (14-methyl-hexadecanoyl, anteiso-C17) + phosphate in the cytosol. anteisoheptadecanoyl-Phosphatidylglycerophosphate phosphohydrolase (EC 3.1.3.27), encoded by ERR2221192.contigs.RAST.CDS.1605.
- CDP-1,2-dianteisoheptadecanoylglycerol (14-methyl-hexadecanoyl, anteiso-C17) + L-serine → CMP + H+ + Phosphatidylserine (14-methyl-hexadecanoyl, anteiso-C17) in the cytosol. anteisoheptadecanoyl-CDPdiacylglycerol-serine O-phosphatidyltransferase (EC 2.7.8.8), no gene assigned.
- H+ + Phosphatidylserine (14-methyl-hexadecanoyl, anteiso-C17) → CO2 + Phosphatidylethanolamine (14-methyl-hexadecanoyl, anteiso-C17) in the cytosol. anteisoheptadecanoyl-phosphatidylserine decarboxylase (EC 4.1.1.65), no gene assigned.
- Glycerol 3-phosphate + H+ + fa1coa,Iso-C14:0 CoA Isotetradecanoyl-CoA → 1-isotetradecanoyl-sn-glycerol 3-phosphate (12-methyl-tridecanoyl, iso-C14) + CoA in the cytosol. isotetradecanoyl-glycerol-3-phosphate O-acyltransferase (EC 2.3.1.15), encoded by ERR2221192.contigs.RAST.CDS.2053 and ERR2221192.contigs.RAST.CDS.2034.
- 1-isotetradecanoyl-sn-glycerol 3-phosphate (12-methyl-tridecanoyl, iso-C14) + fa1coa,Iso-C14:0 CoA Isotetradecanoyl-CoA → CoA + H+ + 1,2-diisotetradecanoyl-sn-glycerol 3-phosphate (12-methyl-tridecanoyl, iso-C14) in the cytosol. isotetradecanoyl-1-acylglycerol-3-phosphate O-acyltransferase (EC 2.3.1.51), encoded by ERR2221192.contigs.RAST.CDS.2030.

Subsystem: Glycerophospholipid metabolism